Pentose phosphate pathway in Aerococcus urinae CCUG36881
Subsystem of EMBL GEMs Aerococcus urinae CCUG36881, a genome-scale metabolic model of Aerococcus urinae CCUG36881. It holds 11 reactions and 12 genes.
The model file names no subsystems; reactions are grouped by the subsystem or pathway that their identifiers have in BiGG, VMH, KEGG or MetaCyc, so a group may be only a fragment of its pathway.

1. 2-dehydro-3-deoxy-phosphogluconate aldolase (EDA), EC 4.1.2.55
   2-Dehydro-3-deoxy-D-gluconate 6-phosphate -> Glyceraldehyde 3-phosphate + Pyruvate  (cytosol)
   Genes: AWM73_RS01025 [WP_060777675_1]

2. Transaldolase (TALA), EC 2.2.1.2
   Glyceraldehyde 3-phosphate + Sedoheptulose 7-phosphate <-> D-Erythrose 4-phosphate + D-Fructose 6-phosphate  (cytosol)
   Genes: AWM73_RS07905 [WP_060778833_1] or fsa [WP_060778913_1]

3. Sedoheptulose 1,7-bisphosphate D-glyceraldehyde-3-phosphate-lyase (FBA3), EC 4.1.2.13
   Sedoheptulose 1,7-bisphosphate <-> Dihydroxyacetone phosphate + D-Erythrose 4-phosphate  (cytosol)
   Genes: AWM73_RS07970 [WP_060778844_1]

4. Transketolase (TKT2), EC 2.2.1.1
   D-Erythrose 4-phosphate + D-Xylulose 5-phosphate <-> D-Fructose 6-phosphate + Glyceraldehyde 3-phosphate  (cytosol)
   Genes: tkt [WP_060778914_1]

5. Transketolase (TKT1), EC 2.2.1.1
   Alpha-D-Ribose 5-phosphate + D-Xylulose 5-phosphate <-> Glyceraldehyde 3-phosphate + Sedoheptulose 7-phosphate  (cytosol)
   Genes: tkt [WP_060778914_1]

6. Glucose 6-phosphate dehydrogenase (G6PDH2r), EC 1.1.1.49
   D-Glucose 6-phosphate + NADP+ <-> 6-phospho-D-glucono-1,5-lactone + H+ + NADPH  (cytosol)
   Genes: WP_082702835.1

7. 6-phosphogluconolactonase (PGL), EC 3.1.1.31
   6-phospho-D-glucono-1,5-lactone + H2O -> 6-Phospho-D-gluconate + H+  (cytosol)
   Genes: AWM73_RS03630 [WP_060778114_1]

8. Phosphogluconate dehydrogenase (GND), EC 1.1.1.44
   6-Phospho-D-gluconate + NADP+ -> CO2 + NADPH + D-Ribulose 5-phosphate  (cytosol)
   Genes: gnd [WP_060778014_1]

9. Ribulose 5-phosphate 3-epimerase (RPE), EC 5.1.3.1
   D-Ribulose 5-phosphate <-> D-Xylulose 5-phosphate  (cytosol)
   Genes: rpe [WP_060777879_1] or WP_060778834.1

10. Ribose-5-phosphate isomerase (RPI), EC 5.3.1.6
   Alpha-D-Ribose 5-phosphate <-> D-Ribulose 5-phosphate  (cytosol)
   Genes: rpiA [WP_060778918_1]

11. Glucose 6 phosphate isomerase (G6PI), EC 5.3.1.9
   D-Glucose 6-phosphate <-> Beta D glucose 6 phosphate  (cytosol)
   Genes: AWM73_RS03315 [WP_060778082_1]